# Monobactam biosynthesis - Thermotoga maritima MSB8
KEGG pathway tma00261
Organism: Thermotoga maritima MSB8 (Prokaryotes > Bacteria > Thermotogota > Thermotoga)
Projected from a reference pathway through KEGG orthologs, so not all of it need apply to this organism.
Class: Metabolism > Biosynthesis of other secondary metabolites

Reactions:
- L-Aspartate => 4-Phospho-L-aspartate. ATP + L-Aspartate <=> ADP + 4-Phospho-L-aspartate (R00480, EC 2.7.2.4). Catalysed by aspartate kinase: TM1518; bifunctional aspartokinase / homoserine dehydrogenase 1: TM0547.
- Pyruvate + L-Aspartate 4-semialdehyde => (2S,4S)-4-Hydroxy-2,3,4,5-tetrahydrodipicolinate. L-Aspartate 4-semialdehyde + Pyruvate <=> (2S,4S)-4-Hydroxy-2,3,4,5-tetrahydrodipicolinate + H2O (R10147, EC 4.3.3.7). Catalysed by 4-hydroxy-tetrahydrodipicolinate synthase: TM1521.
- (2S,4S)-4-Hydroxy-2,3,4,5-tetrahydrodipicolinate => 2,3,4,5-Tetrahydrodipicolinate. 2,3,4,5-Tetrahydrodipicolinate + NAD+ + H2O <=> (2S,4S)-4-Hydroxy-2,3,4,5-tetrahydrodipicolinate + NADH + H+ (R04198, EC 1.17.1.8). Catalysed by 4-hydroxy-tetrahydrodipicolinate reductase: TM1520.
- (2S,4S)-4-Hydroxy-2,3,4,5-tetrahydrodipicolinate => 2,3,4,5-Tetrahydrodipicolinate. 2,3,4,5-Tetrahydrodipicolinate + NADP+ + H2O <=> (2S,4S)-4-Hydroxy-2,3,4,5-tetrahydrodipicolinate + NADPH + H+ (R04199, EC 1.17.1.8). Catalysed by 4-hydroxy-tetrahydrodipicolinate reductase: TM1520.

Other genes on the map:
- TM1523: aspartate-semialdehyde dehydrogenase [K00133; EC 1.2.1.11]
